L-histidine biosynthesis in Hebeloma cylindrosporum

Class: Amino-acid biosynthesis. Proteins placed by automatic annotation (unreviewed entries).

Sub-pathway: L-histidine from 5-phospho-alpha-D-ribose 1-diphosphate
Step 1 of 9: ATP phosphoribosyltransferase (EC 2.4.2.17). Genes: M413DRAFT_26250 (A0A0C3C271)
  1-(5-phospho-beta-D-ribosyl)-ATP + diphosphate = 5-phospho-alpha-D-ribose 1-diphosphate + ATP [RHEA:18473]
Step 3 of 9: phosphoribosyl-AMP cyclohydrolase (EC 3.5.4.19); phosphoribosyl-ATP diphosphatase (EC 3.6.1.31); histidinol dehydrogenase (EC 1.1.1.23). Genes: HIS4 (Q7ZA54), M413DRAFT_23897 (A0A0C3CQJ7)
  1-(5-phospho-beta-D-ribosyl)-5'-AMP + H2O = 1-(5-phospho-beta-D-ribosyl)-5-[(5-phospho-beta-D-ribosylamino)methylideneamino]imidazole-4-carboxamide [RHEA:20049]
  1-(5-phospho-beta-D-ribosyl)-ATP + H2O = 1-(5-phospho-beta-D-ribosyl)-5'-AMP + diphosphate + H(+) [RHEA:22828]
  L-histidinol + 2 NAD(+) + H2O = L-histidine + 2 NADH + 3 H(+) [RHEA:20641]
Step 4 of 9: 1-(5-phosphoribosyl)-5-[(5-phosphoribosylamino)methylideneamino]imidazole-4-carboxamide isomerase (EC 5.3.1.16). Genes: M413DRAFT_441260 (A0A0C3CQ28)
  1-(5-phospho-beta-D-ribosyl)-5-[(5-phospho-beta-D-ribosylamino)methylideneamino]imidazole-4-carboxamide = 5-[(5-phospho-1-deoxy-D-ribulos-1-ylimino)methylamino]-1-(5-phospho-beta-D-ribosyl)imidazole-4-carboxamide [RHEA:15469]
Step 5 of 9: imidazole glycerol-phosphate synthase (EC 4.3.2.10); glutaminase (EC 3.5.1.2). Genes: M413DRAFT_439990 (A0A0C2YES0)
  5-[(5-phospho-1-deoxy-D-ribulos-1-ylimino)methylamino]-1-(5-phospho-beta-D-ribosyl)imidazole-4-carboxamide + L-glutamine = D-erythro-1-(imidazol-4-yl)glycerol 3-phosphate + 5-amino-1-(5-phospho-beta-D-ribosyl)imidazole-4-carboxamide + L-glutamate + H(+) [RHEA:24793]
  L-glutamine + H2O = L-glutamate + NH4(+) [RHEA:15889]
Step 6 of 9: imidazoleglycerol-phosphate dehydratase (EC 4.2.1.19). Genes: M413DRAFT_438437 (A0A0C3CZJ0)
  D-erythro-1-(imidazol-4-yl)glycerol 3-phosphate = 3-(imidazol-4-yl)-2-oxopropyl phosphate + H2O [RHEA:11040]
Step 8 of 9: histidinol-phosphatase (EC 3.1.3.15). Genes: M413DRAFT_75462 (A0A0C3C5G1)
  L-histidinol phosphate + H2O = L-histidinol + phosphate [RHEA:14465]
